A KEGG organism pathway
Organism: Pandoraea faecigallinarum (Prokaryotes > Bacteria > Betaproteobacteria > Pandoraea)
Genes are placed on KEGG's reference pathway by orthology. The organism may not use every step.

Reactions:
- 5-Fluoromuconolactone => 2-Maleylacetate. 5-Fluoromuconolactone + H2O <=> 2-Maleylacetate + Hydrofluoric acid (R08120, EC 3.1.1.45). Catalysed by carboxymethylenebutenolidase: AB870_02940.
- 4-Fluoromuconolactone => 2-Maleylacetate. 4-Fluoromuconolactone + H2O <=> 2-Maleylacetate + Hydrofluoric acid (R08121, EC 3.1.1.45). Catalysed by carboxymethylenebutenolidase: AB870_02940.

Compounds on the reference map, across all species:
Catechol; 2-Maleylacetate; 2-Chlorobenzoate; 2-Fluorobenzoate; 3-Fluorobenzoate; 4-Chlorobenzoate; 4-Fluorobenzoate; 4-Fluorobenzoyl-CoA; 4-Hydroxybenzoyl-CoA; 3,5-Dibromo-4-hydroxybenzoate; Bromoxynil; 4-Chlorobenzoyl-CoA; 2,4-Dichlorobenzoate; 2,4-Dichlorobenzoyl-CoA; Fluorobenzene; 3,5-Dibromo-4-hydroxybenzamide; 2,6-Dibromophenol; 2,6-Dibromohydroquinone; 2-Bromomaleylacetate; 3-Fluorocatechol; 4-Fluorocatechol; 3-Fluoro-cis,cis-muconate; 2-Fluoro-cis,cis-muconate; 4-Fluoromuconolactone; 5-Fluoromuconolactone; 3-Fluorocyclohexadiene-cis,cis-1,2-diol-1-carboxylate; 5-Fluorocyclohexadiene-cis,cis-1,2-diol-1-carboxylate; 4-Fluorocyclohexadiene-cis,cis-1,2-diol-1-carboxylate; 6-Fluorocyclohexadiene-cis,cis-1,2-diol-1-carboxylate; 2-Fluorocyclohexadiene-cis,cis-1,2-diol-1-carboxylate; 4-Fluorocyclohexadiene-cis,cis-1,2-diol; 1-Fluorocyclohexadiene-cis,cis-1,2-diol

The pathway described above: Fluorobenzoate degradation - Pandoraea faecigallinarum
KEGG pathway pfg00364
Class: Metabolism > Xenobiotics biodegradation and metabolism

Related pathways:
- Benzoate degradation; Dioxin degradation
